(R)-mevalonate biosynthesis in Tribonema minus

Class: Metabolic intermediate biosynthesis. Proteins placed by automatic annotation (unreviewed entries).

Sub-pathway: (R)-mevalonate from acetyl-CoA
Step 3 of 3: hydroxymethylglutaryl-CoA reductase (NADPH) (EC 1.1.1.34). Genes: JKP88DRAFT_201742 (A0A835YX65)
  (R)-mevalonate + 2 NADP(+) + CoA = (3S)-3-hydroxy-3-methylglutaryl-CoA + 2 NADPH + 2 H(+) [RHEA:15989]
